# Predicted complex BCR-CASTOR2-MIOS-SEC13 and others
Organism: Homo sapiens
Complex Portal accession: CPX-19638

Components:
- CASTOR2 (Cytosolic arginine sensor for mTORC1 subunit 2, UniProt A6NHX0)
- SEC31A (Protein transport protein Sec31A, UniProt O94979)
- BCR (Breakpoint cluster region protein, UniProt P11274)
- SEC13 (Protein SEC13 homolog, UniProt P55735)
- SESN2 (Sestrin-2, UniProt P58004)
- SEC16B (Protein transport protein Sec16B, UniProt Q96JE7)
- WDR24 (GATOR2 complex protein WDR24, UniProt Q96S15)
- MIOS (GATOR2 complex protein MIOS, UniProt Q9NXC5)

hu.MAP: huMAP3_14455.1
Evidence: machine learning method evidence used in automatic assertion (ECO:0008004)